Organism: Rhabdobacter roseus. Proteins placed by automatic annotation (unreviewed entries).

Sub-pathway: (S)-malate from fumarate
Step 1 of 1: fumarate hydratase (EC 4.2.1.2). Genes: fumC (HNQ92_002808, A0A840TP14)
  (S)-malate = fumarate + H2O [RHEA:12460]

Sub-pathway: isocitrate from oxaloacetate
Step 1 of 2: citrate synthase (unknown stereospecificity) (EC 2.3.3.16); citrate (Si)-synthase (EC 2.3.3.1). Genes: HNQ92_001253 (A0A840TMZ0)
  oxaloacetate + acetyl-CoA + H2O = citrate + CoA + H(+) [RHEA:16845]
Step 2 of 2: aconitate hydratase (EC 4.2.1.3). Genes: HNQ92_001419 (A0A840TPY2)
  citrate = D-threo-isocitrate [RHEA:10336]

Sub-pathway: succinate from succinyl-CoA (ligase route)
Step 1 of 1: succinate--CoA ligase (ADP-forming) (EC 6.2.1.5); succinate--CoA ligase (GDP-forming) (EC 6.2.1.4). Genes: sucC (HNQ92_001199, A0A840TPB9), sucD (HNQ92_005678, A0A840TW91)
  succinate + ATP + CoA = succinyl-CoA + ADP + phosphate [RHEA:17661]
  GTP + succinate + CoA = succinyl-CoA + GDP + phosphate [RHEA:22120]

Pathway: tricarboxylic acid cycle (carbohydrate metabolism) in Rhabdobacter roseus.
